Purine salvage in Lacipirellula parvula PX69

Genome GCF_009177095.1 (Planctomycetota); 2 of 5 orthologous groups present.

- XapA, Purine nucleoside phosphorylase (COG0005; EC 2.4.2.1): PLANPX_RS08670 (WP_152098350.1, 273 aa), PLANPX_RS08675 (WP_152098351.1, 276 aa)
- HptA, Hypoxanthine-guanine phosphoribosyltransferase (COG0634; EC 2.4.2.8): PLANPX_RS08640 (WP_152098344.1, 183 aa)
Not found in this genome: DeoD (COG0813), Apt (COG0503), Hpt1 (COG2236)
